Pathway: beta-Lactam resistance - Bordetella bronchialis
KEGG pathway bbro01501
Organism: Bordetella bronchialis (Prokaryotes > Bacteria > Betaproteobacteria > Bordetella)
The steps and any description are KEGG's general ones. This genome's genes are matched to them by orthology.
Class: Human Diseases > Drug resistance: antimicrobial

The beta-lactam antibiotics are the most widely used group of antibiotics, which exert their effect by interfering with the structural crosslinking of peptidoglycans in bacterial cell walls. Over the past decades, a rapid increase in the number of beta-lactam-resistant clinical isolates is observed. Bacterial resistance to beta-lactam antibiotics can be achieved by any of the following strategies: producing inactivating enzymes called beta-lactamases, altering the beta-lactam targets of penicillin-binding proteins (PBPs), reducing transport of beta-lactams into the periplasmic space via changes in porins, and using the mechanisms for exclusion of beta-lactams by way of efflux pumps. Resistance may result from intrinsic properties of organisms, through gene mutations, and through plasmid- and transposon-specified genes.

## Interactions and regulation (reference wiring, genes placed by orthology)
* Key: -> activation, -| inhibition, => induced expression, =| repressed expression, --- binding, -+- dissociation, ..> indirect effect, -/- lost interaction, ... state change.
* BAU06_17555 [ampC] -| beta-Lactam antibiotics
* beta-Lactam antibiotics -| BAU06_09980 [mrcA]/BAU06_25365 [mrcA]; BAU06_20420 [ftsI]; the complex of BAU06_12690 [acrB]/BAU06_14910 [acrB]/BAU06_19295 [acrB] + BAU06_14915 [acrA]/BAU06_19300 [acrA] + BAU06_12695 [oprM]/BAU06_14905 [oprM]/BAU06_19290 [oprM]
* beta-Lactam antibiotics -> ampG (indirect effect)
* ampG -> BAU06_02995 [nagZ]/BAU06_08400 [nagZ] (indirect effect)
* BAU06_11020 [penP] -| beta-Lactam antibiotics

## Genes
* BAU06_02995: hydrolase [K01207; EC 3.2.1.52]
* BAU06_08400: beta-N-acetylhexosaminidase [K01207; EC 3.2.1.52]
* BAU06_17555: hypothetical protein [K01467; EC 3.5.2.6]
* BAU06_14915: efflux transporter periplasmic adaptor subunit [K03585]
* BAU06_19300: efflux transporter periplasmic adaptor subunit [K03585]
* BAU06_20420: cell division protein [K03587; EC 3.4.16.4]
* BAU06_09980: penicillin-binding protein [K05366; EC 2.4.99.28, 3.4.16.4]
* BAU06_25365: penicillin-binding protein [K05366; EC 2.4.99.28, 3.4.16.4]
* ampG (BAU06_23160): muropeptide transporter AmpG [K08218]
* BAU06_11020: hypothetical protein [K17836; EC 3.5.2.6]
* BAU06_12690: RND transporter [K18138]
* BAU06_14910: multidrug efflux RND transporter permease [K18138]
* BAU06_19295: multidrug efflux RND transporter permease subunit [K18138]
* BAU06_12695: RND transporter [K18139]
* BAU06_14905: multidrug transporter [K18139]
* BAU06_19290: multidrug transporter [K18139]

## Related pathways
* Peptidoglycan biosynthesis
